Fatty acid biosynthesis in Ciona savignyi

Class: Lipid metabolism. Proteins placed by automatic annotation (unreviewed entries).

Member: 3-hydroxyacyl-[acyl-carrier-protein] dehydratase (EC 4.2.1.59); 3-oxoacyl-[acyl-carrier-protein] reductase (EC 1.1.1.100); beta-ketoacyl-[acyl-carrier-protein] synthase I (EC 2.3.1.41); [acyl-carrier-protein] S-malonyltransferase (EC 2.3.1.39); enoyl-[acyl-carrier-protein] reductase (NADPH, Re-specific) (EC 1.3.1.39); enoyl-[acyl-carrier-protein] reductase (EC 1.3.1.104); oleoyl-[acyl-carrier-protein] hydrolase (EC 3.1.2.14); [acyl-carrier-protein] S-acetyltransferase (EC 2.3.1.38). Genes: ENSCSAVG00000006872.1 (H2Z2A8)
  a (3R)-hydroxyacyl-[ACP] = a (2E)-enoyl-[ACP] + H2O [RHEA:13097]
  (3R)-hydroxydecanoyl-[ACP] = (2E)-decenoyl-[ACP] + H2O [RHEA:41860]
  a (3R)-hydroxyacyl-[ACP] + NADP(+) = a 3-oxoacyl-[ACP] + NADPH + H(+) [RHEA:17397]
  a fatty acyl-[ACP] + malonyl-[ACP] + H(+) = a 3-oxoacyl-[ACP] + holo-[ACP] + CO2 [RHEA:22836]
  holo-[ACP] + malonyl-CoA = malonyl-[ACP] + CoA [RHEA:41792]
  octanoyl-[ACP] + malonyl-[ACP] + H(+) = 3-oxodecanoyl-[ACP] + holo-[ACP] + CO2 [RHEA:41852]
  dodecanoyl-[ACP] + malonyl-[ACP] + H(+) = 3-oxotetradecanoyl-[ACP] + holo-[ACP] + CO2 [RHEA:41884]
  hexanoyl-[ACP] + malonyl-[ACP] + H(+) = 3-oxooctanoyl-[ACP] + holo-[ACP] + CO2 [RHEA:41836]
  decanoyl-[ACP] + malonyl-[ACP] + H(+) = 3-oxododecanoyl-[ACP] + holo-[ACP] + CO2 [RHEA:41868]
  tetradecanoyl-[ACP] + malonyl-[ACP] + H(+) = 3-oxohexadecanoyl-[ACP] + holo-[ACP] + CO2 [RHEA:41900]
  butanoyl-[ACP] + malonyl-[ACP] + H(+) = 3-oxohexanoyl-[ACP] + holo-[ACP] + CO2 [RHEA:41820]
  a 2,3-saturated acyl-[ACP] + NADP(+) = a (2E)-enoyl-[ACP] + NADPH + H(+) [RHEA:22564]
  (3R)-hydroxyhexadecanoyl-[ACP] = (2E)-hexadecenoyl-[ACP] + H2O [RHEA:41908]
  (3R)-hydroxyoctanoyl-[ACP] = (2E)-octenoyl-[ACP] + H2O [RHEA:41844]
  (3R)-hydroxydodecanoyl-[ACP] = (2E)-dodecenoyl-[ACP] + H2O [RHEA:41876]
  3-oxohexadecanoyl-[ACP] + NADPH + H(+) = (3R)-hydroxyhexadecanoyl-[ACP] + NADP(+) [RHEA:41904]
  3-oxohexanoyl-[ACP] + NADPH + H(+) = (3R)-hydroxyhexanoyl-[ACP] + NADP(+) [RHEA:41824]
  hexadecanoyl-[ACP] + malonyl-[ACP] + H(+) = 3-oxooctadecanoyl-[ACP] + holo-[ACP] + CO2 [RHEA:41916]
  (3R)-hydroxyhexanoyl-[ACP] = (2E)-hexenoyl-[ACP] + H2O [RHEA:41828]
  3-oxodecanoyl-[ACP] + NADPH + H(+) = (3R)-hydroxydecanoyl-[ACP] + NADP(+) [RHEA:41856]
  3-oxobutanoyl-[ACP] + NADPH + H(+) = (3R)-hydroxybutanoyl-[ACP] + NADP(+) [RHEA:41804]
  (3R)-hydroxybutanoyl-[ACP] = (2E)-butenoyl-[ACP] + H2O [RHEA:41808]
  3-oxooctanoyl-[ACP] + NADPH + H(+) = (3R)-hydroxyoctanoyl-[ACP] + NADP(+) [RHEA:41840]
  (2E)-butenoyl-[ACP] + NADPH + H(+) = butanoyl-[ACP] + NADP(+) [RHEA:41812]
  (3R)-hydroxytetradecanoyl-[ACP] = (2E)-tetradecenoyl-[ACP] + H2O [RHEA:41892]
  (2E)-tetradecenoyl-[ACP] + NADPH + H(+) = tetradecanoyl-[ACP] + NADP(+) [RHEA:41896]
  (2E)-hexenoyl-[ACP] + NADPH + H(+) = hexanoyl-[ACP] + NADP(+) [RHEA:41832]
  (2E)-hexadecenoyl-[ACP] + NADPH + H(+) = hexadecanoyl-[ACP] + NADP(+) [RHEA:41912]
  (2E)-octadecenoyl-[ACP] + NADPH + H(+) = octadecanoyl-[ACP] + NADP(+) [RHEA:41928]
  (2E)-decenoyl-[ACP] + NADPH + H(+) = decanoyl-[ACP] + NADP(+) [RHEA:41864]
  (2E)-dodecenoyl-[ACP] + NADPH + H(+) = dodecanoyl-[ACP] + NADP(+) [RHEA:41880]
  (2E)-octenoyl-[ACP] + NADPH + H(+) = octanoyl-[ACP] + NADP(+) [RHEA:41848]
  (3R)-hydroxyoctadecanoyl-[ACP] = (2E)-octadecenoyl-[ACP] + H2O [RHEA:41924]
  3-oxooctadecanoyl-[ACP] + NADPH + H(+) = (3R)-hydroxyoctadecanoyl-[ACP] + NADP(+) [RHEA:41920]
  hexadecanoyl-[ACP] + H2O = hexadecanoate + holo-[ACP] + H(+) [RHEA:41932]
  holo-[ACP] + acetyl-CoA = acetyl-[ACP] + CoA [RHEA:41788]
  acetyl-[ACP] + malonyl-[ACP] + H(+) = 3-oxobutanoyl-[ACP] + holo-[ACP] + CO2 [RHEA:41800]
  3-oxotetradecanoyl-[ACP] + NADPH + H(+) = (3R)-hydroxytetradecanoyl-[ACP] + NADP(+) [RHEA:41888]
  3-oxododecanoyl-[ACP] + NADPH + H(+) = (3R)-hydroxydodecanoyl-[ACP] + NADP(+) [RHEA:41872]
  tetradecanoyl-[ACP] + H2O = tetradecanoate + holo-[ACP] + H(+) [RHEA:30123]
Member: [acyl-carrier-protein] S-malonyltransferase (EC 2.3.1.39). Genes: ENSCSAVG00000000966.1 (H2Y8M2)
  holo-[ACP] + malonyl-CoA = malonyl-[ACP] + CoA [RHEA:41792]
Member: very-long-chain (3R)-3-hydroxyacyl-CoA dehydratase (EC 4.2.1.134). Genes: ENSCSAVG00000002700.1 (H2YGU3), ENSCSAVG00000003134.1 (H2YIW2)
  a very-long-chain (3R)-3-hydroxyacyl-CoA = a very-long-chain (2E)-enoyl-CoA + H2O [RHEA:45812]
  (3R)-hydroxyhexadecanoyl-CoA = (2E)-hexadecenoyl-CoA + H2O [RHEA:39159]
